Pathway: Cell cycle - Caulobacter - Bartonella tribocorum BM1374166
KEGG pathway btx04112
Organism: Bartonella tribocorum BM1374166 (Prokaryotes > Bacteria > Alphaproteobacteria > Bartonella)
Genes are placed on KEGG's reference pathway by orthology. The organism may not use every step.
Class: Cellular Processes > Cell growth and death

Cell cycle progression of Caulobacter crescentus is implemented by an elaborate transcriptional regulatory network. During the life cycle, Caulobacter divides asymmetrically producing two distinct cell types with specialized development programs. The sessile stalked cell immediately initiates a new round of division cycle, whereas the motile swarmer cell remains in the G1 phase for a defined interval before differentiating into the stalked cell and entering into the S phase. The division process is centered around three master regulator proteins, DnaA, GcrA, and CtrA. DnaA and GcrA together drive the synthesis of proteins needed to complete DNA replication. CtrA controls the transcription of a diverse group of genes, which are required for essential morphological, metabolic, and cell cycle events.

Interactions and regulation (reference wiring, genes placed by orthology)
- BM1374166_00701 [pleC] inhibits divK by dephosphorylation.
- divK inhibits BM1374166_01278 [cckA].
- BM1374166_01278 [cckA] activates BM1374166_01570 [chpT] by phosphorylation.
- BM1374166_01570 [chpT] activates ctrA by phosphorylation.
- BM1374166_01570 [chpT] inhibits BM1374166_01269 [cpdR] by phosphorylation.
- ctrA induces expression of divK, ftsQ, ftsZ, ftsA, ftsW, murG and ccrM.
- dnaA induces expression of dnaB1_1/dnaB1_2.
- lon1 inhibits ccrM.
- The complex of clpP + clpX inhibits ctrA.
- The complex of clpP + clpX inhibits BM1374166_01269 [cpdR].

Genes
- lon1 (BM1374166_00817): ATP-dependent protease [K01338; EC 3.4.21.53]
- clpP (BM1374166_00815): ATP-dependent Clp protease proteolytic subunit [K01358; EC 3.4.21.92]
- dnaA (BM1374166_00112): chromosomal replication initiation protein [K02313]
- dnaB1_1 (BM1374166_00749): replicative DNA helicase [K02314; EC 5.6.2.3]
- dnaB1_2 (BM1374166_01578): replicative DNA helicase [K02314; EC 5.6.2.3]
- murG (BM1374166_01518): UDP diphospho-muramoyl pentapeptide beta-N acetylglucosaminyl transferase [K02563; EC 2.4.1.227]
- ftsZ (BM1374166_01512): cell division protein FtsZ [K03531]
- clpX (BM1374166_00816): ATP-dependent protease ATP-binding subunit ClpX [K03544]
- ftsW (BM1374166_01519): cell division protein FtsW [K03588; EC 2.4.99.28]
- ftsQ (BM1374166_01514): cell division protein FtsQ [K03589]
- ftsA (BM1374166_01513): cell division protein FtsA [K03590]
- BM1374166_00701: two-component sensor histidine kinase [K07716; EC 2.7.13.3]
- divK (BM1374166_01403): two component response regulator [K11443]
- BM1374166_00855: membrane-associated zinc metalloprotease [K11749; EC 3.4.24.-]
- ccrM (BM1374166_00625): adenine DNA methyltransferase [K13581; EC 2.1.1.72]
- ctrA (BM1374166_01569): cell cycle transcriptional regulator CtrA [K13584]
- BM1374166_01278: sensor histidine kinase [K13587; EC 2.7.13.3]
- BM1374166_01570: hypothetical protein [K13588]
- BM1374166_01269: response regulator [K13589]
